PK12847.1 targets
Cannabis sativa, PlantRegMap

Method: promoter scan with the factor's binding motif, no further support

Genes with the motif in their promoter (1741):
PK01227.1, PK07529.1_4, PK01354.1_4, PK27357.1_2, PK10269.4, PK27070.1_518, PK04950.1, PK23424.1, PK00857.1_2, PK24862.1_2, PK21803.1_2, PK00765.1, PK17369.3_4, PK06175.1, PK07529.2_3, PK13980.2_2, PK01959.1_3, PK00857.2_2, PK00991.1_2, PK17235.1, PK00754.3, PK14957.2, PK09240.1_7, PK11066.6_2, PK06426.1,
PK12083.1, PK13552.1, PK00505.1, PK19065.1, PK16169.3_2, PK23750.1_2, PK24157.2_2, PK06342.2, PK09876.1, PK17170.1, PK16299.1_218, PK01380.4_13, PK04838.1_3, PK19865.1_2, PK28360.1, PK02980.3, PK13510.1, PK26872.1_3, PK10747.1, PK07049.2, PK18587.1_19, PK05555.9_2, PK22850.1, PK21132.2, PK21249.1_2,
PK13777.1, PK26347.1, PK11233.1_2, PK09408.1_3, PK18587.1_20, PK23143.1_4, PK11849.1, PK12083.1_2, PK05425.1, PK02987.2_147, PK16161.1_2, PK25544.1, PK09408.1_2, PK02932.1_24, PK00438.3, PK17369.1_9, PK21410.1, PK00186.4, PK15775.1, PK12254.1_3, PK02901.1_3, PK08273.1, PK10149.1, PK18660.1, PK01205.1,
PK10558.1, PK11882.1_2, PK27070.1_411, PK29206.1_2, PK20818.1_4, PK25293.1_71, PK10220.1_2, PK09093.3_2, PK20552.2, PK27340.1, PK18799.1_3, PK27329.1, PK21219.1_9, PK03209.1_2, PK27070.1_449, PK18235.1, PK15964.1_4, PK20698.1_3, PK08902.1_5, PK19318.1, PK13985.4, PK09898.1, PK12059.2_3, PK27472.1, PK00568.1,
PK07883.1, PK09842.1_2, PK29289.1, PK01380.2, PK16299.1_251, PK25050.1, PK07361.1_4, PK11322.1, PK21408.1_2, PK04813.1_2, PK15505.1, PK21644.2, PK27899.1_2, PK07624.1_4, PK03614.2, PK10907.2, PK07299.2, PK04660.2, PK07652.1_6, PK10870.1, PK07037.1, PK13710.1_3, PK00006.2, PK22960.1_17, PK24464.1,
PK01677.1_4, PK27357.1, PK01103.1, PK11353.1, PK16701.1, PK10269.3, PK22844.1, PK13667.1_3, PK10279.1, PK22942.1_2, PK08942.2, PK26748.1_2, PK16299.1_5, PK03388.2, PK02882.6, PK16335.1_2, PK02987.4_186, PK09860.1, PK11787.1_4, PK04633.1_3, PK23160.1, PK12433.2_2, PK05100.1_3, PK11066.2, PK25038.1_2,
PK25736.1, PK26636.1, PK00244.1_6, PK14064.1, PK17333.1_2, PK05881.1, PK04502.1_2, PK28632.1, PK01320.7, PK13936.1, PK15224.1, PK13980.1_2, PK16761.3, PK11386.1, PK02991.1_2, PK27524.1, PK27599.1, PK27070.1_162, PK24228.1, PK04070.1, PK00138.1_2, PK04007.1_4, PK18135.1, PK05555.6, PK15369.1_3,
PK16906.1_9, PK21637.2_3, PK11775.1_2, PK27070.1_543, PK06015.2, PK06125.2_3, PK17369.9_14, PK17210.2, PK01842.3_2, PK25171.1_5, PK03394.1_2, PK28338.1_2, PK09486.2, PK17428.2_2, PK14588.1, PK19533.1_3, PK15995.1_2, PK27873.1, PK10149.1_2, PK29639.1_2, PK06541.1, PK01487.1_165, PK15045.1, PK24235.1, PK10382.2,
PK02987.2_252, PK15030.1, PK02987.2_151, PK14476.1_2, PK17043.1_2, PK02932.1_6, PK03285.2, PK18787.1, PK04286.1, PK09428.1, PK11472.1_2, PK15746.1_3, PK21219.1_12, PK05403.2, PK28043.1, PK02932.1_33, PK01832.2, PK20176.1, PK01447.2, PK18625.1_2, PK24186.1_3, PK01196.1, PK12143.1, PK27096.1_2, PK25557.1,
PK05453.1, PK04481.1_2, PK02611.7_2, PK21506.1_2, PK02932.1_32, PK22689.1, PK02710.3_3, PK07238.1_2, PK18714.1, PK05454.3, PK06172.1_3, PK21637.2_2, PK28717.1, PK10649.3, PK16400.1, PK07981.2_2, PK25523.1, PK07069.1, PK01065.1_3, PK24056.1, PK02587.1_6, PK11101.1_3, PK04956.1, PK11037.3_3, PK12950.1,
PK02932.1_22, PK14622.2_2, PK27070.1_111, PK16934.1_5, PK00256.2, PK26195.1, PK10263.1_2, PK16339.1, PK03395.2, PK27070.1_48, PK02987.2_18, PK05750.1, PK00327.1, PK01023.13_9, PK02710.2_5, PK21985.1, PK11908.20, PK07794.1_2, PK10399.1, PK15643.1, PK10037.1_3, PK02611.4_2, PK13854.1, PK12435.2_5, PK06125.2_2,
PK23747.1_2, PK01354.2_3, PK25758.1_2, PK11303.1_2, PK09033.1, PK27070.1_285, PK06917.1, PK27070.1_86, PK01502.3_2, PK22654.1, PK01487.1_292, PK27070.1_535, PK09440.1_2, PK15364.1, PK15631.1, PK21518.1, PK16713.1_4, PK27250.1, PK00713.2, PK01380.4_2, PK00023.1, PK14095.2, PK22310.1_2, PK09408.4_5, PK21840.1,
PK02454.2_4, PK23245.1, PK21840.1_2, PK22547.1, PK29589.1, PK23304.2, PK27251.1_2, PK20809.1, PK08414.1_3, PK07075.1, PK05881.1_2, PK28930.1, PK18640.1_4, PK17866.1_3, PK02932.1_29, PK10297.1_2, PK21132.1, PK26807.1, PK05403.2_2, PK20883.1, PK20466.1, PK15351.3_2, PK02987.2_77, PK05806.1_5, PK28418.1_13,
PK02987.4_177, PK11908.5, PK15313.1, PK15246.1, PK14684.4, PK07043.1, PK02698.1, PK28662.1, PK08629.1, PK22182.1, PK23390.1, PK10988.1, PK25982.1, PK06313.1, PK13714.2_2, PK24825.1, PK16860.2_2, PK01487.1_66, PK13213.1_2, PK15467.1_2, PK01909.1_3, PK29348.1, PK16161.1, PK13526.1, PK11646.1,
PK24303.1, PK28536.1_3, PK07025.2_2, PK04479.1_4, PK29711.1, PK09633.1_4, PK11472.2_3, PK04730.2, PK11472.3, PK02935.1, PK16771.2_3, PK23372.1, PK12680.1_2, PK16935.1, PK22058.1, PK17461.1, PK17717.1_2, PK00512.1_3, PK16501.1_2, PK19065.2, PK10292.1_4, PK25544.1_2, PK17474.2, PK09812.2, PK19029.1,
PK16299.1_364, PK27070.1_163, PK07981.1, PK21187.1, PK00404.1_5, PK02987.4_85, PK02977.2, PK01380.4_4, PK17607.1_3, PK11953.1, PK04147.1, PK02293.2, PK12818.16_2, PK28829.1, PK24752.1, PK08673.1, PK02932.1_37, PK22315.2_2, PK10840.4, PK02987.2_167, PK05458.1_2, PK14023.2, PK06846.1, PK27070.1_307, PK16532.1,
PK13247.1, PK20018.4, PK07344.1_2, PK02129.3_2, PK16299.1_113, PK08666.1_4, PK18969.1, PK14215.1, PK14075.1, PK24082.1_2, PK09898.1_2, PK02932.1_5, PK13397.1, PK20956.1_2, PK11322.2, PK26480.1, PK26824.1, PK07624.1_3, PK17877.1, PK02932.1_35, PK09993.1_2, PK07930.1_4, PK16415.1_2, PK27408.1, PK00315.1_3,
PK05043.1_3, PK11126.1, PK23064.1_3, PK22121.1_3, PK19298.1_2, PK15233.1, PK29442.1_6, PK04964.3, PK27070.1_500, PK20952.1, PK27070.1_305, PK14947.2_9, PK17599.1_2, PK21011.1_4, PK24864.1, PK06792.1, PK06692.5_2, PK14050.2, PK01730.1_2, PK17590.1, PK04950.2, PK05366.2_3, PK01487.1_184, PK23193.1, PK09440.1_4,
PK06025.3, PK24829.1, PK02219.2, PK10538.1, PK16235.1_2, PK23862.1_2, PK02387.1, PK23862.1, PK01487.1_821, PK19595.1_3, PK13571.1, PK00702.3, PK26198.1_2, PK19533.1_2, PK01576.1, PK02923.1_2, PK19298.1_3, PK28117.1_8, PK01302.1, PK00288.1_2, PK22066.10, PK06546.1, PK02611.4, PK05914.1, PK14011.5,
PK15544.1, PK13714.2, PK10538.1_3, PK23290.1_2, PK07008.1_2, PK24898.1, PK17619.1, PK11465.1, PK01102.1_4, PK00733.1, PK02440.1, PK16401.1_3, PK07101.1, PK27930.1_3, PK27070.1_172, PK07234.1_2, PK28701.1_3, PK03846.2, PK13700.1, PK20326.1, PK15016.1, PK13714.1_2, PK06695.1, PK26618.1_3, PK22816.1,
PK10367.1_4, PK27099.1_3, PK08364.1, PK07994.1, PK16673.1_2, PK27070.1_73, PK12093.1, PK22369.1_2, PK02932.1_12, PK09486.1_2, PK20444.1_2, PK02321.1_2, PK02614.1, PK04392.1_2, PK06614.4_224, PK20491.1_2, PK21120.1, PK15873.1_2, PK02621.1_3, PK28737.1_2, PK16169.1_2, PK11991.3, PK00405.1_3, PK17879.1, PK26999.1,
PK24035.1_2, PK17474.2_2, PK20879.1, PK27070.1_64, PK09408.4_4, PK27237.1_2, PK21003.1, PK01487.1_67, PK27070.1_115, PK16771.1_2, PK27070.1_103, PK29280.1, PK08405.1, PK11910.1, PK25406.1_2, PK00932.2, PK07529.1_2, PK04445.1, PK18772.2_2, PK18460.1_2, PK05403.1_2, PK25101.1, PK01395.1, PK07453.2_3, PK15186.1_2,
PK12911.1, PK27070.1_271, PK01693.1_2, PK20736.1, PK20680.1_4, PK01632.1, PK06681.1_3, PK13398.1_2, PK22389.3_2, PK14032.1, PK13972.2, PK29139.1, PK21637.2, PK11317.5, PK01487.1_389, PK05978.2, PK12518.1, PK27070.1_77, PK24376.1_4, PK01205.2, PK25995.1_3, PK22973.1, PK00855.1_2, PK11350.1, PK29486.1_3,
PK02621.1_2, PK00879.1, PK01509.1, PK15661.1, PK15705.1, PK12530.1_2, PK11018.1_47, PK14640.1_2, PK18714.2, PK28000.1_4, PK17369.1_23, PK22442.1, PK28296.1, PK14615.1, PK01417.1_7, PK12254.1, PK12515.2, PK00509.2, PK16831.1_2, PK07999.1, PK15964.1_2, PK01640.1, PK14815.1, PK02923.1, PK01487.1_710,
PK20018.2_4, PK13398.2_2, PK17866.2_3, PK11849.1_2, PK06908.1, PK02882.4, PK01354.1_2, PK12690.1, PK08367.1, PK15643.1_2, PK10892.1, PK24260.1, PK13864.2_2, PK23747.1, PK24621.1_3, PK07930.2, PK25853.1, PK04724.1_2, PK15758.1, PK16107.1_4, PK10982.1, PK17796.2_2, PK27981.1, PK13244.1, PK18625.1,
PK13425.1, PK06896.1_2, PK12631.1, PK16860.1_2, PK29434.1_3, PK04733.1_3, PK09051.1_4, PK10459.1_3, PK27070.1_188, PK06125.1_3, PK11258.1_3, PK18799.1_4, PK27038.1_4, PK13746.1_2, PK23994.1, PK01487.1_728, PK04275.1, PK10983.5_21, PK17355.1, PK15209.1, PK09440.1, PK22121.1_4, PK09529.1_3, PK12022.1_2, PK24689.1,
PK25834.1_70, PK12189.1, PK02325.4, PK10535.1_3, PK14622.1, PK27084.1, PK16621.2, PK02978.1_2, PK02720.1, PK23795.1_2, PK02447.1_3, PK12935.1, PK18194.2, PK25303.1_15, PK27070.1_43, PK15712.2, PK18856.1, PK07201.1, PK07198.2_2, PK15631.1_2, PK19583.1_4, PK27025.1_2, PK00260.1_93, PK23428.1_3, PK01380.4_5,
PK01471.1_2, PK10213.2, PK04964.2, PK27850.1, PK27070.1_194, PK13280.34_2, PK07836.1_5, PK29628.1, PK01487.1_764, PK02172.1_4, PK10269.6, PK13969.1, PK13884.1, PK02987.4_23, PK23299.1_41, PK18197.1, PK02697.1_3, PK02428.1_4, PK22784.1_2, PK28000.1_5, PK10503.1, PK28418.1_62, PK27070.1_435, PK10292.1, PK00244.2,
PK26748.1, PK16073.1_6, PK14883.1, PK20395.1_2, PK28919.1_2, PK06405.1_2, PK01005.1, PK02932.1_10, PK20113.1_2, PK23981.1, PK10433.3, PK21148.1_3, PK14828.1, PK01487.1_723, PK11882.1, PK20393.1, PK18587.1_5, PK18582.1_2, PK10964.1, PK06963.1, PK26999.1_2, PK10888.1, PK12834.1_14, PK26965.1_2, PK08075.1_4,
PK14954.1, PK00288.1, PK26296.1_2, PK10145.1, PK19255.3, PK05366.2_2, PK00159.1_4, PK18403.1_3, PK27070.1_183, PK18860.1_14, PK11758.2, PK13980.1, PK04121.1_3, PK05128.1, PK21433.2, PK01023.4_13, PK01380.4_14, PK16934.2_3, PK06643.1_2, PK17052.1, PK04341.1_5, PK13973.1, PK25818.1, PK08202.1_4, PK27070.1_259,
PK21506.1, PK05294.1_2, PK11991.1, PK10150.1_4, PK08691.1_23, PK24310.1_4, PK27070.1_50, PK01406.1, PK17180.1_3, PK10840.4_2, PK15351.3, PK06125.1_2, PK21594.1, PK14233.1_2, PK09040.1, PK13746.1, PK03774.2, PK01023.18_2, PK24794.1_5, PK09233.1, PK05016.2, PK01556.1, PK19290.1, PK23046.1_2, PK03536.1,
PK16351.1_2, PK06015.1, PK27454.1_2, PK11290.1_2, PK12839.1, PK24210.1_5, PK07473.2_2, PK09584.3, PK02987.4_283, PK21693.1_3, PK27070.1_220, PK11322.2_2, PK01677.1_2, PK18950.1, PK05015.4, PK12080.1_2, PK13980.2, PK08438.1, PK02932.1_16, PK16455.2, PK02292.1, PK21010.1, PK27344.1_3, PK14719.1, PK27070.1_112,
PK01380.2_3, PK28015.1, PK13954.1_2, PK17902.1, PK13078.1, PK02175.1, PK15248.1_2, PK22386.1_2, PK09697.1, PK06792.1_2, PK01324.3, PK15607.3_2, PK05403.1, PK23290.1, PK23550.1_2, PK27070.1_400, PK17888.1_3, PK09960.1, PK16196.1_5, PK08190.1, PK27886.1, PK05545.1, PK02932.1_20, PK18413.1, PK24527.1,
PK00754.1, PK28898.1_2, PK24756.1_2, PK20691.1_6, PK16789.2, PK16646.1, PK16771.2_2, PK27070.1_374, PK29306.1_2, PK12889.1_2, PK23456.1_6, PK21491.1, PK28896.1, PK27910.1_3, PK02456.1, PK09800.1_3, PK27070.1_265, PK07037.2, PK00244.1_2, PK01380.4_15, PK21214.1_5, PK17866.1_2, PK29261.1_2, PK10248.1_4, PK02932.1_14,
PK03796.2_3, PK15238.1_4, PK14627.1, PK11487.1, PK04167.2, PK18741.1, PK00793.2, PK29442.1_10, PK01468.4, PK12129.2_2, PK03509.1, PK01842.2_2, PK15248.1, PK00438.2, PK13714.1, PK07713.1, PK29206.1, PK03898.2, PK27070.1_280, PK04956.3, PK10906.1_2, PK09697.1_2, PK06104.1, PK21170.2_2, PK11925.1,
PK02529.2, PK24414.1, PK11505.2, PK21648.1, PK27070.1_430, PK15997.1, PK20209.1_3, PK18230.1_2, PK09118.1_2, PK16621.1_2, PK27070.1_519, PK02987.4_286, PK08414.1, PK00360.1, PK27552.1, PK01487.1_229, PK23051.1_2, PK05467.1_2, PK05987.2, PK00006.2_2, PK28116.1, PK00507.2, PK00404.1_4, PK08887.1_2, PK01468.1_5,
PK25025.1, PK00850.1_5, PK09133.1_4, PK04843.1_2, PK21011.1_3, PK07706.2_2, PK12818.41, PK27070.1_599, PK02987.4_203, PK01909.4, PK16906.3, PK26554.1_3, PK09180.1_2, PK00280.1_3, PK07894.1, PK00405.1_4, PK10446.1, PK17282.2, PK06896.8, PK15544.1_3, PK20624.1, PK03724.2, PK04273.2, PK12348.2_2, PK25995.1_5,
PK18775.2, PK11787.1_2, PK27070.1_473, PK04774.1, PK14796.1, PK27070.1_342, PK12093.1_2, PK17802.1, PK12478.1, PK29441.1, PK29559.1, PK02697.2_2, PK06134.1_3, PK04741.1_3, PK10906.2_2, PK28921.1, PK21274.1_2, PK14590.1_4, PK01487.1_688, PK06211.1_2, PK18467.1_3, PK21012.1, PK17428.2, PK03558.1, PK09408.4,
PK02656.2, PK01487.1_374, PK01487.1_574, PK17474.1_2, PK06425.1_3, PK16349.1, PK15695.1, PK27561.1_3, PK02467.1, PK27637.1_2, PK01020.2, PK17417.1_7, PK09407.3, PK17468.1, PK10649.2, PK25171.1_2, PK29475.1, PK26069.1, PK17619.2, PK04070.1_2, PK18772.1_3, PK20329.1, PK28000.1_3, PK15154.1, PK27070.1_8,
PK19318.1_2, PK21012.2, PK10821.1_3, PK16506.1_18, PK27070.1_226, PK18640.1_8, PK28418.1_56, PK16299.1_144, PK10074.2, PK06494.1_4, PK17369.1_50, PK14011.2, PK05555.6_2, PK01005.1_2, PK08080.1, PK28149.1, PK18587.1_11, PK18964.1_2, PK18915.1_14, PK28305.1, PK03407.1_2, PK01335.2_3, PK12777.1, PK20972.1, PK23963.13,
PK00315.2_3, PK05425.1_2, PK12721.1, PK05466.1_4, PK01970.1_17, PK05555.1_10, PK03188.2, PK03394.1_3, PK29475.1_2, PK03655.3, PK11018.1_59, PK12873.1, PK17739.1_2, PK17375.1, PK12422.1, PK02484.1, PK17071.1, PK02325.1, PK22973.1_2, PK05963.1_2, PK16256.1_3, PK14734.1, PK06477.1_2, PK09160.1_3, PK11037.1,
PK29617.1_4, PK13175.1_3, PK02987.4_181, PK00367.1_3, PK16981.1, PK09588.2_2, PK14622.1_2, PK00260.1_123, PK27879.2_3, PK07838.1_4, PK20273.1, PK16241.7, PK27993.1_2, PK20972.1_2, PK19906.1, PK02826.2, PK24794.1_4, PK01641.1_5, PK20779.1_2, PK24783.1, PK21132.1_2, PK06541.1_2, PK11980.1_16, PK09448.1_2, PK24035.1,
PK08812.1, PK26676.1, PK22743.1_3, PK12031.1, PK02834.1_3, PK05790.1, PK26872.1_2, PK02710.1_3, PK24202.1_4, PK02932.1_23, PK17432.1, PK11018.3, PK04702.1_39, PK09240.1_4, PK10928.1_3, PK24864.1_2, PK00832.1, PK02932.1_9, PK20636.1, PK14588.1_2, PK02611.9_4, PK08184.1, PK22149.1_2, PK01487.1_708, PK12220.2_4,
PK05882.1_2, PK03655.3_2, PK21657.2_5, PK17566.1_2, PK15889.1, PK08370.1, PK27808.1, PK09040.2, PK27070.1_610, PK05421.1_5, PK06433.1, PK21518.1_3, PK07529.2_2, PK01487.1_377, PK06074.1, PK09653.4, PK24727.1, PK05756.1, PK09093.4, PK27898.1, PK09002.1_3, PK10620.12_2, PK05366.2_4, PK18986.1, PK10269.5,
PK16090.4, PK10292.3, PK14414.1, PK20683.1_12, PK27070.1_324, PK17012.1_5, PK00231.5, PK18860.1_2, PK04826.1_11, PK03407.1, PK01692.11, PK06211.2_2, PK04464.1_2, PK00805.2, PK03757.1, PK00568.1_2, PK23195.2_2, PK05100.2_3, PK24197.2, PK19008.2, PK27549.1, PK19906.1_2, PK08209.2, PK22011.1_2, PK17210.2_2,
PK15964.1_3, PK17698.1, PK24383.1, PK02305.1, PK07057.1_4, PK26105.1_2, PK13960.3, PK15169.1, PK04502.1, PK02656.2_2, PK20405.1, PK07433.1_2, PK27583.1, PK25767.1_17, PK18660.1_2, PK23902.1_6, PK16789.3, PK18587.1_14, PK01970.3_18, PK26296.1_3, PK24900.1, PK21196.1_2, PK12529.1, PK02932.1_8, PK11172.1,
PK16196.1_2, PK17785.1, PK16256.1_2, PK02932.1_3, PK02611.9_3, PK04464.2_3, PK27070.1_224, PK21375.1, PK22945.1, PK02677.2_100, PK18285.1_2, PK27070.1_440, PK29844.1, PK25920.1, PK24202.1_2, PK22369.1, PK10649.3_2, PK27979.1, PK02932.1_11, PK28077.1, PK05043.1, PK14855.1, PK20271.1_3, PK27093.1_4, PK07995.1,
PK17717.1, PK10584.1_4, PK13136.9, PK28029.1, PK05750.1_3, PK00790.1, PK11126.1_2, PK24621.1, PK10840.3, PK05124.1_2, PK10623.1, PK20629.2, PK11066.2_2, PK20103.1, PK13213.1_3, PK00384.3, PK27112.1_2, PK17264.1, PK25272.1, PK17279.1, PK01487.1_797, PK06643.2, PK25293.1_116, PK10797.1_2, PK27454.1_3,
PK23645.1, PK16175.1_4, PK14473.1_3, PK08666.1_3, PK28328.1_2, PK19008.2_2, PK16035.1_3, PK20267.1_2, PK23417.1, PK05598.2, PK00754.2, PK22756.1_3, PK10192.6, PK04914.1_2, PK05600.1, PK20720.4, PK08190.1_2, PK27930.1, PK26329.1, PK04502.2_2, PK14522.1_4, PK06210.1, PK28758.1, PK17866.2_2, PK08691.1_35,
PK13875.2, PK19621.2, PK21375.2, PK15390.1_5, PK04713.1_2, PK26668.1, PK09420.2_2, PK27070.1_270, PK02677.1_184, PK29210.1_2, PK05128.2_2, PK27292.1, PK22181.1, PK25434.1, PK06693.1_9, PK04371.1_2, PK08902.1_6, PK24862.1, PK10194.1, PK01693.1, PK02987.2_242, PK19699.1_2, PK24310.1_2, PK26013.1, PK15712.1,
PK26609.1, PK17101.1_2, PK12434.2, PK17048.1, PK25715.1, PK26877.1_2, PK01487.1_376, PK24017.2_3, PK12478.1_2, PK04843.1, PK16299.1_260, PK10269.7, PK08572.1, PK27070.1_350, PK20071.1_2, PK10968.1_3, PK08260.1_2, PK02980.3_2, PK10888.1_2, PK27096.1_3, PK16642.1, PK04810.1_3, PK16713.3, PK03024.1, PK26554.1_4,
PK04595.2, PK14823.1_4, PK05043.1_2, PK23804.1_4, PK15782.1, PK01842.1_3, PK11144.1_2, PK05366.2, PK10902.1, PK28930.1_2, PK15150.2_2, PK09420.2, PK22830.1_2, PK07292.1, PK18523.1_4, PK27299.1_3, PK04760.1, PK16771.1_3, PK10172.1_2, PK08683.1, PK03395.1, PK23304.3_2, PK22320.1, PK23451.1_2, PK01265.1,
PK27070.1_68, PK12807.1_2, PK02978.1_3, PK05285.1, PK21188.1, PK19145.2_2, PK04787.1_2, PK16735.7_2, PK27070.1_286, PK23428.1_2, PK22894.1, PK21518.1_4, PK05285.1_2, PK14719.1_2, PK00186.4_2, PK10292.3_2, PK10613.1, PK27141.1, PK16934.2_2, PK24531.1, PK15376.1, PK28212.1_2, PK02611.7, PK00311.4, PK28074.1,
PK17166.1, PK13772.1, PK03084.1, PK05100.1_6, PK07360.1_3, PK12164.1, PK02510.1, PK06109.1, PK10649.2_2, PK05435.1, PK17380.1, PK05361.2_2, PK12977.1, PK22445.1_2, PK06599.1, PK22960.1_19, PK16934.1_2, PK24389.1_3, PK05272.1_6, PK15603.1, PK04925.1_2, PK29041.1, PK07453.3, PK16277.1, PK27070.1_529,
PK04702.1_2, PK04595.1, PK07433.1, PK14233.1, PK06175.1_2, PK01228.9, PK17211.1, PK12818.16, PK20071.1, PK16713.1_5, PK02165.3, PK07459.1, PK27070.1_515, PK20018.4_2, PK06009.2, PK11037.2_3, PK11060.2, PK07229.1, PK15267.1_2, PK02987.2_245, PK07473.2, PK23052.1_2, PK26640.1, PK00673.1_2, PK08842.4,
PK05279.1_2, PK02932.1_15, PK00256.5_2, PK27070.1_25, PK16299.1_225, PK24161.1, PK28077.1_2, PK26805.1_4, PK04424.2, PK11019.2, PK05130.1_2, PK04738.1, PK26323.1, PK05421.1, PK09653.4_2, PK22244.1_5, PK23963.2, PK05128.2, PK12407.1, PK25808.1_2, PK28022.1_3, PK25767.1_13, PK02932.1_18, PK23845.1_3, PK02535.3,
PK07344.1, PK27070.1_470, PK00118.1_2, PK05454.3_2, PK01354.2, PK07352.1, PK00507.2_3, PK09633.1, PK24571.2, PK05458.1, PK18140.2, PK13317.1, PK22743.1_2, PK03390.1, PK02932.1_4, PK01027.1, PK13967.1_2, PK09896.1_2, PK21434.1, PK01918.1, PK16417.1_2, PK22942.1_3, PK27132.1, PK28670.1, PK16299.1_175,
PK09827.1_2, PK13650.2_3, PK02611.9, PK20667.1_2, PK28015.1_3, PK18860.1_20, PK02477.1_3, PK17888.1, PK04167.1, PK00507.2_2, PK03743.1, PK05197.3_2, PK11401.1, PK12014.1, PK16315.1_2, PK19020.1_4, PK02710.2_3, PK08582.1_3, PK22909.1, PK13436.1_2, PK22894.1_3, PK05987.1_3, PK03024.3, PK20746.1, PK02404.1_3,
PK19125.1_2, PK11991.2, PK00159.1, PK06342.2_2, PK13944.1, PK07198.3_3, PK04479.1_5, PK04854.1_2, PK01655.1_2, PK07453.1_2, PK27993.1, PK15164.1_2, PK10377.4, PK05161.1_2, PK19173.3_63, PK25913.1, PK06614.4_156, PK13692.3_8, PK04007.1_3, PK23750.1, PK07981.2, PK01471.1_4, PK17749.1, PK01447.1_4, PK22850.1_4,
PK07388.1_4, PK02178.1_4, PK29508.1, PK00256.5, PK02034.1, PK13700.1_2, PK13149.1_4, PK24547.1_2, PK14796.1_2, PK27070.1_425, PK14544.1, PK21365.1, PK11564.1_3, PK01487.1_592, PK25406.1, PK00256.3, PK00793.1, PK27808.1_2, PK15652.1, PK03209.2_2, PK18230.1, PK07831.1, PK10548.1, PK21005.1, PK13954.2,
PK19870.1_2, PK16735.2_3, PK20629.2_2, PK22547.1_2, PK01027.1_2, PK14796.1_3, PK00138.1, PK21011.2, PK01668.1_4, PK28328.1_4, PK06818.1, PK14075.2, PK03952.1, PK23372.1_2, PK22445.1, PK19730.1_2, PK28015.1_2, PK23286.1, PK11646.1_2, PK11066.6, PK28282.1_2, PK12596.1, PK20040.1_2, PK24521.1, PK05842.1,
PK14590.1, PK22442.1_2, PK23537.1, PK00713.1_3, PK11564.1, PK11158.1, PK01414.1, PK15411.1, PK02860.1_3, PK03225.1_3, PK21845.1, PK28328.1_3, PK28701.1_2, PK09129.1_4, PK04826.1_7, PK19765.1_2, PK01487.1_795, PK13149.1_3, PK16299.1_192, PK23497.1, PK16088.1_3, PK11037.1_2, PK17977.1_2, PK22011.1, PK02932.1_13,
PK21733.1, PK01706.1_3, PK16701.1_5, PK14734.1_2, PK18789.1_3, PK27289.1, PK00525.1_3, PK02838.2_3, PK25834.1_21, PK26368.1_2, PK23497.1_2, PK02987.4_297, PK22830.1, PK24356.1_3, PK11130.2, PK18601.1, PK00857.2_3, PK27289.2, PK01909.1_2, PK05044.1, PK07794.1, PK02417.1_3, PK13121.1_2, PK10172.2_2, PK21291.1,
PK23982.1, PK09952.1, PK14622.2, PK18986.1_4, PK06134.1_2, PK23304.2_2, PK20506.1, PK27070.1_402, PK02517.1, PK21930.1, PK25767.1_14, PK01493.2, PK15150.2_3, PK10548.1_2, PK07838.2_3, PK17750.1_2, PK05806.1_2, PK10620.12_3, PK08796.2_2, PK13506.1_2, PK23424.1_3, PK02677.2_219, PK16456.2, PK27070.1_363, PK20629.3,
PK02428.1, PK02094.1_3, PK10082.1, PK07873.1, PK21328.2, PK01632.1_2, PK29289.1_2, PK16932.2, PK24202.1_3, PK27899.1, PK27344.1, PK05545.2, PK01711.1_4, PK09129.1, PK17878.1, PK13762.1, PK02671.6, PK05361.1_2, PK04383.1, PK11131.1_2, PK02545.1, PK05598.2_2, PK08708.1_2, PK24157.1_2, PK24450.1,
PK00805.1_2, PK16932.3, PK13317.2, PK12129.2, PK12807.1, PK23428.1, PK03096.1_4, PK23304.3, PK18872.1, PK00256.4, PK16962.2, PK04437.1_12, PK01023.14_120, PK23902.2_6, PK02293.1, PK17877.1_2, PK05555.9, PK07005.1_2, PK25054.1, PK15267.1, PK05453.1_2, PK20424.1, PK12129.1_2, PK10538.2, PK10302.1,
PK16299.1_248, PK10014.1, PK15907.1_2, PK26982.1_2, PK07930.1_7, PK07852.2, PK17746.1_4, PK27070.1_300, PK21291.1_2, PK10099.1, PK24324.1, PK05882.1, PK03650.1, PK01174.1, PK25525.1_2, PK12807.1_3, PK28648.1, PK21992.1, PK10812.1, PK29342.1, PK00525.1_5, PK29322.1_2, PK21477.1, PK07049.1, PK03802.1_4,
PK15713.1_3, PK17043.2, PK24594.1, PK11258.1_5, PK21132.2_2, PK19621.1, PK02932.1_27, PK19992.1_3, PK01487.1_457, PK14414.1_2, PK15208.1, PK14137.1_2, PK20565.1_3, PK27141.1_4, PK12083.1_5, PK02677.1_130, PK05215.1, PK21063.1, PK17585.1, PK05128.1_3, PK18998.1, PK00405.1_2, PK21170.2, PK09002.1, PK05751.2,
PK05413.3, PK12220.3_4, PK20428.1_2, PK23982.3, PK07453.3_2, PK15996.3_2, PK13971.1_2, PK06555.1_2, PK19730.1, PK11505.2_2, PK06444.1, PK16563.1, PK27070.1_49, PK21565.2, PK01487.1_235, PK11834.1_2, PK11703.1, PK18183.1, PK01933.1, PK25913.1_2, PK26650.1, PK28022.1, PK12254.1_2, PK10173.1_2, PK25184.1,
PK15351.4, PK14618.1, PK21005.1_6, PK10875.2, PK00384.2_2, PK06614.4_122, PK27171.1, PK27070.1_339, PK12129.1, PK27070.1_208, PK10907.1, PK09827.1, PK04424.1, PK27093.1_3, PK13073.1, PK05914.2
